Pathway: Arginine and proline metabolism - Nitrospira defluvii
KEGG pathway nde00330
Organism: Nitrospira defluvii (Prokaryotes > Bacteria > Nitrospirota > Nitrospira)
Derived from the reference map by orthology, which does not show that the pathway is active here.
Class: Metabolism > Amino acid metabolism

Proline biosynthesis, glutamate => proline (module M00015, complete in this genome)
Step 1: L-Glutamate => L-Glutamyl 5-phosphate. ATP + L-Glutamate <=> ADP + L-Glutamyl 5-phosphate (R00239, EC 2.7.2.11). Catalysed by glutamate 5-kinase: proB (NIDE1099).
Step 2: L-Glutamyl 5-phosphate => L-Glutamate 5-semialdehyde. L-Glutamate 5-semialdehyde + Orthophosphate + NADP+ <=> L-Glutamyl 5-phosphate + NADPH + H+ (R03313, EC 1.2.1.41). Catalysed by glutamate-5-semialdehyde dehydrogenase: proA (NIDE2209), proA (NIDE2819).
Step 3: L-Glutamate 5-semialdehyde <=> (S)-1-Pyrroline-5-carboxylate. L-Glutamate 5-semialdehyde <=> (S)-1-Pyrroline-5-carboxylate + H2O (R03314). Non-enzymatic.
Step 4: (S)-1-Pyrroline-5-carboxylate <=> L-Proline. L-Proline + NADP+ <=> (S)-1-Pyrroline-5-carboxylate + NADPH + H+ (R01251, EC 1.5.1.2). Catalysed by pyrroline-5-carboxylate reductase: proC (NIDE0770), proC (NIDE1654).

Proline degradation, proline => glutamate (module M00970, complete in this genome)
Step 1: L-Proline => (S)-1-Pyrroline-5-carboxylate. L-Proline + Quinone <=> (S)-1-Pyrroline-5-carboxylate + Hydroquinone (R01253, EC 1.5.5.2). Catalysed by RHH-type transcriptional regulator, proline utilization regulon repressor / proline dehydrogenase / delta 1-pyrroline-5-carboxylate dehydrogenase: putA (NIDE2475).
Step 2: (S)-1-Pyrroline-5-carboxylate <=> L-Glutamate 5-semialdehyde. L-Glutamate 5-semialdehyde <=> (S)-1-Pyrroline-5-carboxylate + H2O (R03314). Non-enzymatic.
Step 3: L-Glutamate 5-semialdehyde => L-Glutamate. L-Glutamate 5-semialdehyde + NADP+ + H2O <=> L-Glutamate + NADPH + H+ (R13148, EC 1.2.1.88). Catalysed by RHH-type transcriptional regulator, proline utilization regulon repressor / proline dehydrogenase / delta 1-pyrroline-5-carboxylate dehydrogenase: putA.

Further reactions
  L-Arginine => Agmatine. L-Arginine <=> Agmatine + CO2 (R00566, EC 4.1.1.19). Catalysed by arginine decarboxylase: pdaD (NIDE3973).
  (S)-1-Pyrroline-5-carboxylate <=> L-Proline. L-Proline + NAD+ <=> (S)-1-Pyrroline-5-carboxylate + NADH + H+ (R01248, EC 1.5.1.2). Catalysed by pyrroline-5-carboxylate reductase: proC.
  L-Arginine => L-Ornithine. L-Arginine + 2 H2O <=> L-Ornithine + CO2 + 2 Ammonia (R13308, EC 3.5.3.27). Catalysed by arginine dihydrolase: NIDE0529.
  N1-(3-Aminopropyl)agmatine => Urea + Spermidine. N1-(3-Aminopropyl)agmatine + H2O <=> Spermidine + Urea (R10347, EC 3.5.3.24). Catalysed by N1-aminopropylagmatine ureohydrolase: speB (NIDE3972).
  L-Glutamate 5-semialdehyde => L-Glutamate. L-Glutamate 5-semialdehyde + NAD+ + H2O <=> L-Glutamate + NADH + H+ (R00245, EC 1.2.1.88). Catalysed by RHH-type transcriptional regulator, proline utilization regulon repressor / proline dehydrogenase / delta 1-pyrroline-5-carboxylate dehydrogenase: putA.
  (S)-1-Pyrroline-5-carboxylate => L-Glutamate. (S)-1-Pyrroline-5-carboxylate + NAD+ + 2 H2O <=> L-Glutamate + NADH + H+ (R00707, EC 1.2.1.88). Catalysed by RHH-type transcriptional regulator, proline utilization regulon repressor / proline dehydrogenase / delta 1-pyrroline-5-carboxylate dehydrogenase: putA.
  L-1-Pyrroline-3-hydroxy-5-carboxylate => Hydroxyproline. Hydroxyproline + NAD+ <=> L-1-Pyrroline-3-hydroxy-5-carboxylate + NADH + H+ (R03291, EC 1.5.1.2). Catalysed by pyrroline-5-carboxylate reductase: proC.
  L-1-Pyrroline-3-hydroxy-5-carboxylate => Hydroxyproline. Hydroxyproline + NADP+ <=> L-1-Pyrroline-3-hydroxy-5-carboxylate + NADPH + H+ (R03293, EC 1.5.1.2). Catalysed by pyrroline-5-carboxylate reductase: proC.
  L-4-Hydroxyglutamate semialdehyde => L-erythro-4-Hydroxyglutamate. L-erythro-4-Hydroxyglutamate + NADH + H+ <=> L-4-Hydroxyglutamate semialdehyde + NAD+ + H2O (R05051, EC 1.2.1.88). Catalysed by RHH-type transcriptional regulator, proline utilization regulon repressor / proline dehydrogenase / delta 1-pyrroline-5-carboxylate dehydrogenase: putA.
  L-erythro-4-Hydroxyglutamate => (4R)-4-Hydroxy-2-oxoglutarate. L-erythro-4-Hydroxyglutamate + 2-Oxoglutarate <=> (4R)-4-Hydroxy-2-oxoglutarate + L-Glutamate (R05052, EC 2.6.1.1). Catalysed by aspartate aminotransferase: aspC (NIDE2567).
  L-erythro-4-Hydroxyglutamate => (4R)-4-Hydroxy-2-oxoglutarate. D-Aspartate + (4R)-4-Hydroxy-2-oxoglutarate <=> Oxaloacetate + L-erythro-4-Hydroxyglutamate (R05053, EC 2.6.1.21). Catalysed by D-alanine transaminase: dat (NIDE4136).
  L-1-Pyrroline-3-hydroxy-5-carboxylate => L-erythro-4-Hydroxyglutamate. L-1-Pyrroline-3-hydroxy-5-carboxylate + NAD+ + 2 H2O <=> L-erythro-4-Hydroxyglutamate + NADH + H+ (R04444, EC 1.2.1.88). Catalysed by RHH-type transcriptional regulator, proline utilization regulon repressor / proline dehydrogenase / delta 1-pyrroline-5-carboxylate dehydrogenase: putA.
  L-1-Pyrroline-3-hydroxy-5-carboxylate => L-erythro-4-Hydroxyglutamate. L-1-Pyrroline-3-hydroxy-5-carboxylate + NADP+ + 2 H2O <=> L-erythro-4-Hydroxyglutamate + NADPH + H+ (R04445, EC 1.2.1.88). Catalysed by RHH-type transcriptional regulator, proline utilization regulon repressor / proline dehydrogenase / delta 1-pyrroline-5-carboxylate dehydrogenase: putA.

Other genes on the map
  NIDE0528: conserved protein of unknown function [K28013; EC 4.3.1.12]

Modules complete in this genome
  Proline biosynthesis, glutamate => proline (M00015)
  Proline degradation, proline => glutamate (M00970)
